Gut microbiome atlas model msp_0580: beta-Alanine metabolism
Organism: unclassified Fusobacterium (metagenomic species pangenome msp_0580)
3 reactions.
The model file names no subsystems; reactions are grouped by the subsystem or pathway that their identifiers have in BiGG, VMH, KEGG or MetaCyc, so a group may be only a fragment of its pathway.

1. (R)-Pantoate:beta-alanine ligase (AMP-forming), EC 6.3.2.1
   ATP + beta-Alanine + Pantoate → PPi + AMP + PAN  (cytosol)

2. 3-Hydroxypropionyl-CoA hydro-lyase, EC 4.2.1.17
   3-Hydroxypropanoyl-CoA ⇌ H2O + Acrylyl-CoA  (cytosol)

3. Propanoyl-CoA:(acceptor) 2,3-oxidoreductase, EC 1.3.99.3
   Acrylyl-CoA + FADH2 → FAD + Propionyl-CoA  (cytosol)